MapMan bin: Nucleotide metabolism > purines > ribonucleotide (RN) anabolism > bifunctional aminoimidazole-carboximide RN transformylase and IMP cyclohydrolase (PUR9/10)
Species: Zea mays
Database: MapMan bin assignment (MapMan store resource 537)
Identifier: 6.1.1.9
Parent bin: Nucleotide metabolism > purines > ribonucleotide (RN) anabolism

Genes assigned to this bin (2):
- LOC103645947 (bifunctional purine biosynthesis protein PurH)
- LOC103641146 (bifunctional purine biosynthesis protein PurH)
